Organism: Deinococcus terrestris. Proteins placed by automatic annotation (unreviewed entries).

Sub-pathway: (S)-tetrahydrodipicolinate from L-aspartate
Step 1 of 4: aspartate kinase (EC 2.7.2.4). Genes: F8S09_03475 (A0A7X1TQF9)
  L-aspartate + ATP = 4-phospho-L-aspartate + ADP [RHEA:23776]
Step 2 of 4: aspartate-semialdehyde dehydrogenase (EC 1.2.1.11). Genes: asd (F8S09_08690, A0A7X1NVW6)
  L-aspartate 4-semialdehyde + phosphate + NADP(+) = 4-phospho-L-aspartate + NADPH + H(+) [RHEA:24284]

Sub-pathway: L-lysine from DL-2,6-diaminopimelate
Step 1 of 1: diaminopimelate decarboxylase (EC 4.1.1.20). Genes: lysA (F8S09_03870, A0A7X1NU17)
  meso-2,6-diaminopimelate + H(+) = L-lysine + CO2 [RHEA:15101]

Pathway: L-lysine biosynthesis via DAP pathway (amino-acid biosynthesis) in Deinococcus terrestris.
